Coenzyme A biosynthesis in Pediococcus stilesii

Class: Cofactor biosynthesis. Proteins placed by automatic annotation (unreviewed entries).

Sub-pathway: CoA from (R)-pantothenate
Step 1 of 5: pantothenate kinase (EC 2.7.1.33). Genes: coaA (IV81_GL000411, A0A0R2L468)
  (R)-pantothenate + ATP = (R)-4'-phosphopantothenate + ADP + H(+) [RHEA:16373]
Step 3 of 5: phosphopantothenoylcysteine decarboxylase (EC 4.1.1.36); phosphopantothenate--cysteine ligase (CTP) (EC 6.3.2.5). Genes: coaBC (IV81_GL000149, A0A0R2L128)
  N-[(R)-4-phosphopantothenoyl]-L-cysteine + H(+) = (R)-4'-phosphopantetheine + CO2 [RHEA:16793]
  (R)-4'-phosphopantothenate + L-cysteine + CTP = N-[(R)-4-phosphopantothenoyl]-L-cysteine + CMP + diphosphate + H(+) [RHEA:19397]
Step 4 of 5: pantetheine-phosphate adenylyltransferase (EC 2.7.7.3). Genes: coaD (IV81_GL001691, A0A0R2KXK4)
  (R)-4'-phosphopantetheine + ATP + H(+) = 3'-dephospho-CoA + diphosphate [RHEA:19801]
Step 5 of 5: dephospho-CoA kinase (EC 2.7.1.24). Genes: coaE (IV81_GL001280, A0A0R2KYL2)
  3'-dephospho-CoA + ATP = ADP + CoA + H(+) [RHEA:18245]

Not placed at a step:
Other members. Genes: IV81_GL000345 (A0A0R2L4S8)
